Organism: Citrus clementina
Source: MapMan bin assignment (PLAZA 5.0)

Genes assigned to this bin (1):
- LOC18050967 (probable receptor-like protein kinase At5g18500)

MapMan bin: Protein modification > phosphorylation > TKL protein kinase superfamily > URK kinase families > protein kinase (URK-2)
Identifier: 18.4.1.29.2
Parent bin: Protein modification > phosphorylation > TKL protein kinase superfamily > URK kinase families
